Corynebacterium confusum DSM 44384
==================================

Carbohydrate-active enzymes of this genome, by CAZy family (locus or protein name [GenBank protein]).
Taxonomy ID: 71254
Lineage: cellular organisms; Bacteria; Bacillati; Actinomycetota; Actinomycetes; Mycobacteriales; Corynebacteriaceae; Corynebacterium
Glycoside Hydrolases (GH) in 14 proteins; GlycosylTransferases (GT) in 31 proteins; Carbohydrate Esterases (CE) in 5 proteins; Carbohydrate-Binding Modules (CBM) in 2 proteins

GH3 (1): CCONF_10665 (YbbD) [WJY90626.1]
GH13 (2): CCONF_05090 (GlgE) [WJY89563.1]; CCONF_02795 (TreS) [WJY89118.1]
GH25 (1): CCONF_05125 (AcM) [WJY89570.1]
GH32 (1): CCONF_04670 (ScrB) [WJY89480.1]
GH76 (1): CCONF_10335 [WJY90562.1]
GH77 (1): CCONF_08700 (MalQ) [WJY90254.1]
GHnc (5): CCONF_03570 (Rpf1) [WJY89266.1]; CCONF_03950 (Rpf2) [WJY89341.1]; CCONF_07220 (RpfA) (fragment) [WJY89966.1]; CCONF_04175 [WJY89385.1]; CCONF_03650 [WJY89282.1]
GT1 (1): CCONF_10615 [WJY90616.1]
GT2 (5): CCONF_00685 (Glft1) [WJY88708.1]; CCONF_03075 (WbbL) [WJY89174.1]; CCONF_05950 [WJY89724.1]; CCONF_08485 (EpsH) [WJY90212.1]; CCONF_10795 (Glft2) [WJY90652.1]
GT2+GT2 (1): CCONF_08435 (KfoC) [WJY90202.1]
GT4 (8): CCONF_06695 (PimA) [WJY89868.1]; CCONF_04675 (GlgA) [WJY89481.1]; CCONF_01455 (MshA) [WJY88854.1]; CCONF_04005 (Mgta2) [WJY89352.1]; CCONF_07960 (Pimb1) [WJY90114.1]; CCONF_01725 (Mgta1) [WJY88908.1]; CCONF_10700 (Pimb2) [WJY90633.1]; CCONF_08495 [WJY90214.1]
GT4+GT4 (1): CCONF_08465 [WJY90208.1]
GT20 (1): CCONF_09800 (OtsA) [WJY90455.1]
GT28 (1): CCONF_07840 (MurG) [WJY90090.1]
GT35 (1): CCONF_07570 (GlgP) [WJY90036.1]
GT39 (1): CCONF_03915 (PmT) [WJY89334.1]
GT51 (2): CCONF_01025 (Pona1) [WJY88769.1]; CCONF_11105 (Pona2) [WJY90711.1]
GT53 (1): CCONF_00635 (EmbC) [WJY88699.1]
GT81 (1): CCONF_04650 (GpgS) [WJY89476.1]
GT87 (3): CCONF_05260 [WJY89594.1]; CCONF_07940 [WJY90110.1]; CCONF_10180 (PimE) [WJY90531.1]
GT89 (1): CCONF_10780 [WJY90649.1]
GT119 (2): CCONF_07845 (Ftsw2) [WJY90091.1]; CCONF_00175 (Ftsw1) [WJY88608.1]
GTnc (1): CCONF_08505 [WJY90216.1]
CE1 (2): CCONF_10775 (FbpC) [WJY90648.1]; CCONF_10770 (Fbpa3) [WJY90647.1]
CE9 (1): CCONF_09855 (NagA) [WJY90466.1]
CE14 (2): CCONF_04580 (MshB) (fragment) [WJY89462.1]; CCONF_04290 (Mca1) [WJY89407.1]
CBM48+GH13 (2): CCONF_07665 (GlgX) [WJY90055.1]; CCONF_05085 (GlgB) [WJY89562.1]